HTR1A: predicted functional interactions
Reactome functional interaction network. Organism: Homo sapiens.

- HTR1A has a predicted functional interaction (classifier score) with HTR1B (0.88), HTR1D (0.91), HTR2A (0.90).